# Multi-process regulation > phosphatidylinositol and inositol phosphate system > biosynthesis > phosphatidylinositol kinase activities > phosphatidylinositol 3-kinase (VPS34)

Organism: Panicum hallii
Source: MapMan bin assignment (PLAZA 5.0)

Genes assigned to this bin (1):
- Pahal.6G086400

Identifier: 27.5.1.4.1
Parent bin: Multi-process regulation > phosphatidylinositol and inositol phosphate system > biosynthesis > phosphatidylinositol kinase activities
